Threonine biosynthesis in Caloramator E03

Genome GCF_006016075.1 (Clostridia); 2 of 3 orthologous groups present.

- ThrB, Homoserine kinase (COG0083; EC 2.7.1.39): FDN13_RS03895 (WP_138979002.1, 295 aa)
- ThrC, Threonine synthase (COG0498; EC 4.2.3.1): FDN13_RS02965 (WP_138978831.1, 416 aa), FDN13_RS03900 (WP_138979003.1, 493 aa)
Not found in this genome: SrkA (COG2334)
